A KEGG organism pathway
Organism: Paraburkholderia acidisoli (Prokaryotes > Bacteria > Betaproteobacteria > Paraburkholderia)
The steps and any description are KEGG's general ones. This genome's genes are matched to them by orthology.

## Interactions and regulation (reference wiring, genes placed by orthology)
* FAZ98_05540 [iscS]/FAZ98_32815 [iscS] activates FAZ98_16285 [TST]/FAZ98_17830 [TST].
* FAZ98_05540 [iscS]/FAZ98_32815 [iscS] activates FAZ98_04885 [tusA]/FAZ98_22575 [tusA].
* moaD binds moeB.
* moaD activates moaE.
* FAZ98_05540 [iscS]/FAZ98_32815 [iscS] activates moeB.

## Genes
* FAZ98_05540: IscS subfamily cysteine desulfurase [K04487; EC 2.8.1.7]
* FAZ98_32815: aminotransferase class V-fold PLP-dependent enzyme [K04487; EC 2.8.1.7]
* FAZ98_16285: sulfurtransferase [K01011; EC 2.8.1.1, 2.8.1.2]
* FAZ98_17830: sulfurtransferase [K01011; EC 2.8.1.1, 2.8.1.2]
* FAZ98_04885: response regulator SirA [K04085; EC 2.8.1.-]
* FAZ98_22575: sulfurtransferase TusA family protein [K04085; EC 2.8.1.-]
* mnmA (FAZ98_02070): tRNA 2-thiouridine(34) synthase MnmA [K00566; EC 2.8.1.13]
* moaE (FAZ98_07505): molybdopterin synthase catalytic subunit MoaE [K03635; EC 2.8.1.12]
* moaA (FAZ98_09405): GTP 3',8-cyclase MoaA [K03639; EC 4.1.99.22]
* moaD (FAZ98_07510): molybdopterin converting factor subunit 1 [K03636]
* moeB (FAZ98_01175): molybdopterin-synthase adenylyltransferase MoeB [K21029; EC 2.7.7.80]
* moaC (FAZ98_11290): cyclic pyranopterin monophosphate synthase MoaC [K03637; EC 4.6.1.17]
* FAZ98_09625: molybdopterin adenylyltransferase [K03831; EC 2.7.7.75]
* thiS (FAZ98_12640): sulfur carrier protein ThiS [K03154]

Name of this pathway: Sulfur relay system - Paraburkholderia acidisoli
KEGG pathway pacs04122
Class: Genetic Information Processing > Folding, sorting and degradation
